One subsystem of EMBL GEMs Mycobacterium obuense DSM 44075, a genome-scale metabolic model of Mycobacterium obuense DSM 44075: 4 reactions and 3 genes.
The model file names no subsystems; reactions are grouped by the subsystem or pathway that their identifiers have in BiGG, VMH, KEGG or MetaCyc, so a group may be only a fragment of its pathway.

1. Cyanate transport via proton symport
   Cyanate [extracellular space] + H+ [extracellular space] -> Cyanate [cytosol] + H+ [cytosol]
   Genes: WP_082164361.1

2. D-glucarate transport via proton symport, reversible
   D-Glucarate [extracellular space] + H+ [extracellular space] <-> D-Glucarate [cytosol] + H+ [cytosol]
   Genes: WP_046364590.1

3. 3-hydroxycinnamic acid transport via proton symport, reversible
   3-hydroxycinnamic acid [extracellular space] + H+ [extracellular space] <-> 3-hydroxycinnamic acid [cytosol] + H+ [cytosol]
   Genes: WP_048422146.1

4. 3-(3-hydroxyphenyl)propionate transport via proton symport, reversible
   3-(3-hydroxy-phenyl)propionate [extracellular space] + H+ [extracellular space] <-> 3-(3-hydroxy-phenyl)propionate [cytosol] + H+ [cytosol]
   Genes: WP_048422146.1

Subsystem: Putative Transporters